Vitamins and Cofactor Biosynthesis in Jannaschia faecimaris DSM 100420
Subsystem of EMBL GEMs Jannaschia faecimaris DSM 100420, a genome-scale metabolic model of Jannaschia faecimaris DSM 100420. It holds 7 reactions and 5 genes.
The model file names no subsystems; reactions are grouped by the subsystem or pathway that their identifiers have in BiGG, VMH, KEGG or MetaCyc, so a group may be only a fragment of its pathway.

1. Acyl Carrier Protein Synthase, EC 3.6.1.-
   CoA + H2O -> 2 H+ + Pantetheine 4'-phosphate + Adenosine 3',5'-bisphosphate  (cytosol)
   Genes: WP_092640620.1

2. Oxygen Independent coproporphyrinogen-III oxidase
   2 S-Adenosyl-L-methionine + Coproporphyrinogen III + 2 NADPH + 2 Ferredoxin (oxidized form 4:2) -> 2 CO2 + 2 5'-Deoxyadenosine + 2 H+ + 2 L-Methionine + 2 NADP+ + Protoporphyrinogen IX + 2 Ferredoxin (reduced form 4:2)  (cytosol)
   Genes: WP_092641263.1

3. Hydroxymethylpyrimidine kinase (CTP)
   4-Amino-5-hydroxymethyl-2-methylpyrimidine + CTP -> 4-Amino-2-methyl-5-phosphomethylpyrimidine + CDP + H+  (cytosol)
   Genes: WP_092647292.1

4. Hydroxymethylpyrimidine kinase (UTP)
   4-Amino-5-hydroxymethyl-2-methylpyrimidine + UTP -> 4-Amino-2-methyl-5-phosphomethylpyrimidine + H+ + UDP  (cytosol)
   Genes: WP_092647292.1

5. Hydroxymethylpyrimidine kinase (GTP)
   4-Amino-5-hydroxymethyl-2-methylpyrimidine + GTP -> 4-Amino-2-methyl-5-phosphomethylpyrimidine + GDP + H+  (cytosol)
   Genes: WP_092647292.1

6. 5,10-methylenetetrahydrofolate reductase (FADH2), EC 1.7.99.5
   FADH2 + H+ + 5,10-Methylenetetrahydrofolate -> 5-Methyltetrahydrofolate + FAD  (cytosol)
   Genes: WP_092642627.1

7. Phosphopantothenate-cysteine ligase, EC 6.3.2.5
   D-4'-Phosphopantothenate + CTP + L-Cysteine -> N-((R)-4-Phosphopantothenoyl)-L-cysteine + CDP + H+ + Phosphate  (cytosol)
   Genes: WP_092647088.1